AMP biosynthesis via de novo pathway in Nocardioides flavescens

Class: Purine metabolism. Proteins placed by automatic annotation (unreviewed entries).

Sub-pathway: AMP from IMP
Step 1 of 2: adenylosuccinate synthase (EC 6.3.4.4). Genes: purA (GRQ65_09360, A0A6L7EQR4)
  IMP + L-aspartate + GTP = N(6)-(1,2-dicarboxyethyl)-AMP + GDP + phosphate + 2 H(+) [RHEA:15753]
Step 2 of 2: adenylosuccinate lyase (EC 4.3.2.2). Genes: GRQ65_09375 (A0A6L7ESW1)
  (2S)-2-[5-amino-1-(5-phospho-beta-D-ribosyl)imidazole-4-carboxamido]succinate = 5-amino-1-(5-phospho-beta-D-ribosyl)imidazole-4-carboxamide + fumarate [RHEA:23920]
  N(6)-(1,2-dicarboxyethyl)-AMP = fumarate + AMP [RHEA:16853]
